Fatty acid biosynthesis in unclassified Lachnoclostridium (metagenomic species pangenome msp_0254)
Subsystem of Gut microbiome atlas model msp_0254, a genome-scale metabolic model of unclassified Lachnoclostridium (metagenomic species pangenome msp_0254). It holds 39 reactions.
The model file names no subsystems; reactions are grouped by the subsystem or pathway that their identifiers have in BiGG, VMH, KEGG or MetaCyc, so a group may be only a fragment of its pathway.

reaction | equation | compartment | EC | gene rule | PMID
rxn00533: Acetyl-CoA:carbon-dioxide ligase (ADP-forming) | ATP + Acetyl-CoA + H2CO3 <=> ADP + Phosphate + H+ + Malonyl-CoA | cytosol | 6.4.1.2 | - | -
rxn05465: malonyl-ACP:[acyl-carrier-protein] transferase | Malonyl-CoA + ACP <=> CoA + Malonyl-acyl-carrierprotein- | cytosol | 2.3.1.0, 2.3.1.39, 2.3.1.85, 2.3.1.86 | - | -
rxn05343: Octanoyl-[acyl-carrier protein]:malonyl-[acyl-carrier-protein] | H+ + Octanoyl-ACP + Malonyl-acyl-carrierprotein- => CO2 + 3-oxodecanoyl-acp + ACP | cytosol | 2.3.1.41, 2.3.1.85, 2.3.1.86, 2.3.1.179, 2.3.1.180 | - | -
rxn05338: (3R)-3-Hydroxydecanoyl-[acyl-carrier-protein]:NADP+ oxidoreductase | NADPH + H+ + 3-oxodecanoyl-acp => NADP + (R)-3-Hydroxydecanoyl-[acyl-carrier protein] | cytosol | 1.1.1.100, 2.3.1.85, 2.3.1.86 | - | -
rxn05333: (3R)-3-Hydroxybutanoyl-[acyl-carrier-protein] hydro-lyase | (R)-3-Hydroxydecanoyl-[acyl-carrier protein] <=> H2O + (2E)-Decenoyl-[acp] | cytosol | 2.3.1.85, 2.3.1.86, 4.2.1.58, 4.2.1.60, 4.2.1.61 | - | -
rxn05327: Decanoyl-[acyl-carrier protein]:malonyl-CoA | NADH + H+ + (2E)-Decenoyl-[acp] => NAD + Decanoyl-ACP | cytosol | 1.3.1.9, 2.3.1.86 | - | -
rxn05348: Decanoyl-[acyl-carrier protein]:malonyl-[acyl-carrier-protein] | H+ + Decanoyl-ACP + Malonyl-acyl-carrierprotein- => CO2 + 3-oxododecanoyl-acp + ACP | cytosol | 2.3.1.41, 2.3.1.85, 2.3.1.86, 2.3.1.179, 2.3.1.180 | - | -
rxn05340: (3R)-3-Hydroxydodecanoyl-[acyl-carrier-protein]:NADP+ oxidoreductase | NADPH + H+ + 3-oxododecanoyl-acp => NADP + D-3-Hydroxydodecanoyl-[acp] | cytosol | 1.1.1.100, 2.3.1.85, 2.3.1.86 | - | -
rxn05331: (3R)-3-Hydroxybutanoyl-[acyl-carrier-protein] hydro-lyase | D-3-Hydroxydodecanoyl-[acp] <=> H2O + (2E)-Dodecenoyl-[acp] | cytosol | 2.3.1.85, 2.3.1.86, 4.2.1.58, 4.2.1.60, 4.2.1.61 | - | -
rxn05324: Dodecanoyl-[acyl-carrier protein]:malonyl-CoA | NADH + H+ + (2E)-Dodecenoyl-[acp] => NAD + Dodecanoyl-ACP | cytosol | 1.3.1.9, 2.3.1.86 | - | -
rxn05345: dodecanoyl-[acyl-carrier-protein]:malonyl-[acyl-carrier-protein] | H+ + Dodecanoyl-ACP + Malonyl-acyl-carrierprotein- => CO2 + 3-oxotetradecanoyl-acp + ACP | cytosol | 2.3.1.41, 2.3.1.85, 2.3.1.86, 2.3.1.179, 2.3.1.180 | - | -
rxn05342: (3R)-3-Hydroxytetradecanoyl-[acyl-carrier-protein]:NADP+ | NADPH + H+ + 3-oxotetradecanoyl-acp => NADP + HMA | cytosol | 1.1.1.100, 2.3.1.85, 2.3.1.86 | - | -
rxn05335: (3R)-3-Hydroxypalmitoyl-[acyl-carrier-protein] hydro-lyase | HMA <=> H2O + (2E)-Tetradecenoyl-[acp] | cytosol | 2.3.1.85, 2.3.1.86, 4.2.1.61 | - | -
rxn05323: Tetradecanoyl-[acyl-carrier protein]:malonyl-CoA | NADH + H+ + (2E)-Tetradecenoyl-[acp] => NAD + Myristoyl-ACP | cytosol | 1.3.1.9, 2.3.1.86 | - | -
rxn05344: Tetradecanoyl-[acyl-carrier protein]:malonyl-[acyl-carrier-protein] | H+ + Myristoyl-ACP + Malonyl-acyl-carrierprotein- => CO2 + 3-oxohexadecanoyl-acp + ACP | cytosol | 2.3.1.41, 2.3.1.85, 2.3.1.86, 2.3.1.179, 2.3.1.180 | - | -
rxn05336: (3R)-3-Hydroxypalmitoyl-[acyl-carrier-protein]:NADP+ oxidoreductase | NADPH + H+ + 3-oxohexadecanoyl-acp => NADP + R-3-hydroxypalmitoyl-acyl-carrierprotein- | cytosol | 1.1.1.100, 2.3.1.85, 2.3.1.86 | - | -
rxn05332: (3R)-3-Hydroxypalmitoyl-[acyl-carrier-protein] hydro-lyase | R-3-hydroxypalmitoyl-acyl-carrierprotein- <=> H2O + (2E)-Hexadecenoyl-[acp] | cytosol | 2.3.1.85, 2.3.1.86, 4.2.1.61 | - | -
rxn05328: Hexadecanoyl-[acyl-carrier protein]:malonyl-CoA | NADH + H+ + (2E)-Hexadecenoyl-[acp] => NAD + hexadecanoyl-acp | cytosol | 1.3.1.9, 2.3.1.86 | - | -
rxn06556: Dodecanoyl-[acyl-carrier-protein] hydrolase | H2O + Dodecanoyl-ACP => H+ + ddca + ACP | cytosol | 3.1.2.21, 3.1.2.14 | - | -
rxn08433: fatty-acyl-ACP hydrolase | H2O + Decanoyl-ACP => H+ + Decanoate + ACP | cytosol | 3.1.2.14, 3.1.2.- | - | -
rxn05346: butyryl-[acyl-carrier protein]:malonyl-[acyl-carrier-protein] | H+ + Butyryl-ACP + Malonyl-acyl-carrierprotein- => CO2 + 3-Oxohexanoyl-[acp] + ACP | cytosol | 2.3.1.41, 2.3.1.85, 2.3.1.86, 2.3.1.179, 2.3.1.180 | - | -
rxn05337: (3R)-3-Hydroxyhexanoyl-[acyl-carrier-protein]:NADP+ oxidoreductase | NADPH + H+ + 3-Oxohexanoyl-[acp] => NADP + D-3-Hydroxyhexanoyl-[acp] | cytosol | 1.1.1.100, 2.3.1.85, 2.3.1.86 | - | -
rxn05330: (3R)-3-Hydroxybutanoyl-[acyl-carrier-protein] hydro-lyase | D-3-Hydroxyhexanoyl-[acp] <=> H2O + (2E)-Hexenoyl-[acp] | cytosol | 2.3.1.85, 2.3.1.86, 4.2.1.58 | - | -
rxn05326: Hexanoyl-[acyl-carrier protein]:malonyl-CoA | NADH + H+ + (2E)-Hexenoyl-[acp] => NAD + Hexanoyl-ACP | cytosol | 1.3.1.9, 2.3.1.86 | - | -
rxn05350: hexanoyl-[acyl-carrier protein]:malonyl-[acyl-carrier-protein] | H+ + Hexanoyl-ACP + Malonyl-acyl-carrierprotein- => CO2 + 3-oxooctanoyl-acp + ACP | cytosol | 2.3.1.41, 2.3.1.85, 2.3.1.86, 2.3.1.179, 2.3.1.180 | - | -
rxn05341: (3R)-3-Hydroxyoctanoyl-[acyl-carrier-protein]:NADP+ oxidoreductase | NADPH + H+ + 3-oxooctanoyl-acp => NADP + (R)-3-Hydroxyoctanoyl-[acyl-carrier protein] | cytosol | 1.1.1.100, 2.3.1.85, 2.3.1.86 | - | -
rxn05334: (3R)-3-Hydroxybutanoyl-[acyl-carrier-protein] hydro-lyase | (R)-3-Hydroxyoctanoyl-[acyl-carrier protein] <=> H2O + (2E)-Octenoyl-[acp] | cytosol | 2.3.1.85, 2.3.1.86, 4.2.1.58, 4.2.1.59, 4.2.1.61 | - | -
rxn05325: Octanoyl-[acyl-carrier protein]:malonyl-CoA | NADH + H+ + (2E)-Octenoyl-[acp] => NAD + Octanoyl-ACP | cytosol | 1.3.1.9, 2.3.1.86 | - | -
rxn08438: fatty-acyl-ACP hydrolase | H2O + Octanoyl-ACP => H+ + octanoate + ACP | cytosol | 3.1.2.14, 3.1.2.- | - | -
rxn05347: Acyl-[acyl-carrier-protein]:malonyl-[acyl-carrier-protein] | H+ + Malonyl-acyl-carrierprotein- + Acetyl-ACP => CO2 + Acetoacetyl-ACP + ACP | cytosol | 2.3.1.41, 2.3.1.85, 2.3.1.86, 2.3.1.179, 2.3.1.180 | - | -
rxn05339: (3R)-3-Hydroxybutanoyl-[acyl-carrier protein]:NADP+ oxidoreductase | NADP + (R)-3-Hydroxybutanoyl-[acyl-carrier protein] <=> NADPH + H+ + Acetoacetyl-ACP | cytosol | 1.1.1.100, 2.3.1.85, 2.3.1.86 | - | -
rxn00947: Palmitate:CoA ligase (AMP-forming) | ATP + CoA + H+ + Palmitate => PPi + AMP + Palmitoyl-CoA | cytosol | 6.2.1.3 | - | -
rxn05329: (3R)-3-Hydroxybutanoyl-[acyl-carrier-protein] hydro-lyase | (R)-3-Hydroxybutanoyl-[acyl-carrier protein] <=> H2O + But-2-enoyl-[acyl-carrier protein] | cytosol | 4.2.1.58 | - | -
rxn05322: Butyryl-[acyl-carrier protein]:malonyl-CoA | NADH + H+ + But-2-enoyl-[acyl-carrier protein] => NAD + Butyryl-ACP | cytosol | 1.3.1.9, 2.3.1.86 | - | -
rxn06251: Oleoyl-[acyl-carrier-protein] hydrolase | H2O + Octadecenoyl-ACP => H+ + Oleate + ACP | cytosol | 3.1.2.14 | - | -
rxn07577: 3oxoacyl-acp reductase (c18:0) | NADPH + H+ + 3-Oxostearoyl-[acp] => NADP + 3-Hydroxystearoyl-[acp] | cytosol | 1.1.1.100 | - | -
rxn07578: 3hydroxyacyl-acp dehydratase (c18:0) | H2O + (2E)-Octadecenoyl-[acp] => 3-Hydroxystearoyl-[acp] | cytosol | 4.2.1.- | - | -
rxn07579 | NADH + H+ + (2E)-Octadecenoyl-[acp] => NAD + Stearoyl-[acyl-carrier protein] | cytosol | 1.3.1.- | - | -
rxn09456: fatty-acyl-ACP hydrolase | H2O + Octadecanoyl-ACP => H+ + ocdca + ACP | cytosol | 3.1.2.14 | - | -